Pathway: Arabinogalactan biosynthesis - Mycobacterium - Nocardioides seonyuensis
KEGG pathway nsn00572
Organism: Nocardioides seonyuensis (Prokaryotes > Bacteria > Actinomycetota > Nocardioides)
The steps and any description are KEGG's general ones. This genome's genes are matched to them by orthology.
Only part of this genome's gene assignments is listed here.
Class: Metabolism > Glycan biosynthesis and metabolism

Just like lipoarabinomannan (map00571), arabinogalactan (AG) is a major heteropolysaccharide found on the mycobacterium cell wall. AG consists of a linear galactan chain of galactofuranosyl (Galf) residues covalently connected to peptidoglycan (PG), with branches of three similar arabinan chains comprising arabinofuranosyl (Araf) residues. The non-reducing ends of arabinans are often covalently attached to the long fatty acids of mycolic acids. Thus, the covalently linked network of PG and mycolylated AG, termed the mycolyl-arabinogalactan-peptidoglycan (mAGP) complex, forms an exceptionally robust cell wall and provides a permeability barrier to antibiotics.

## Galactofuranan biosynthesis, decaprenyl phosphate + UDP-GlcNAc (+ dTDP-Rha/UDP-Galf) => GL-5 (module M00888, complete in this genome)
1) Decaprenol phosphate + UDP-N-acetyl-D-glucosamine => GlcNAc-pyrophosphoryldecaprenol. UDP-N-acetyl-D-glucosamine + Decaprenol phosphate <=> UMP + GlcNAc-pyrophosphoryldecaprenol (R12075, EC 2.7.8.35). Catalysed by UDP-GlcNAc:undecaprenyl-phosphate/decaprenyl-phosphate GlcNAc-1-phosphate transferase: EXE58_14200.
2) GlcNAc-pyrophosphoryldecaprenol + dTDP-L-rhamnose => Rhamnosyl-N-acetyl-glucosaminyl-decaprenyl diphosphate. dTDP-L-rhamnose + GlcNAc-pyrophosphoryldecaprenol <=> dTDP + Rhamnosyl-N-acetyl-glucosaminyl-decaprenyl diphosphate (R12077, EC 2.4.1.289). Catalysed by N-acetylglucosaminyl-diphospho-decaprenol L-rhamnosyltransferase: EXE58_03565.
3) Rhamnosyl-N-acetyl-glucosaminyl-decaprenyl diphosphate + UDP-alpha-D-galactofuranose => Glycolipid 3. UDP-alpha-D-galactofuranose + Rhamnosyl-N-acetyl-glucosaminyl-decaprenyl diphosphate <=> UDP + Glycolipid 3 (R12078, EC 2.4.1.287). Catalysed by rhamnopyranosyl-N-acetylglucosaminyl-diphospho-decaprenol beta-1,3/1,4-galactofuranosyltransferase: EXE58_13135, EXE58_13140.
4) Glycolipid 3 => Glycolipid 4. UDP-alpha-D-galactofuranose + Glycolipid 3 <=> UDP + Glycolipid 4 (R12079, EC 2.4.1.287). Catalysed by rhamnopyranosyl-N-acetylglucosaminyl-diphospho-decaprenol beta-1,3/1,4-galactofuranosyltransferase: EXE58_13135, EXE58_13140.
5) Glycolipid 4 => Glycolipid 5. UDP-alpha-D-galactofuranose + Glycolipid 4 <=> UDP + Glycolipid 5 (R12080, EC 2.4.1.288). Catalysed by galactofuranosylgalactofuranosylrhamnosyl-N-acetylglucosaminyl-diphospho-decaprenol beta-1,5/1,6-galactofuranosyltransferase: EXE58_13150.

## Modules complete in this genome
  Galactofuranan biosynthesis, decaprenyl phosphate + UDP-GlcNAc (+ dTDP-Rha/UDP-Galf) => GL-5 (M00888)
